Organism: Imshaugia aleurites. Proteins placed by automatic annotation (unreviewed entries).

Member: 4-hydroxybenzoate polyprenyltransferase (EC 2.5.1.39). Genes: COQ2_1 (IMSHALPRED_000942, A0A8H3EZR6)
  an all-trans-polyprenyl diphosphate + 4-hydroxybenzoate = a 4-hydroxy-3-(all-trans-polyprenyl)benzoate + diphosphate [RHEA:44504]
Other members. Genes: IMSHALPRED_001904 (A0A8H3EZE2)

Pathway: terpenoid biosynthesis (secondary metabolite biosynthesis) in Imshaugia aleurites.
